MapMan bin: RNA processing > organelle machinery > pre-mRNA splicing > plastidial RNA splicing > group-II intron splicing > splicing factor (CRS1)
Species: Brassica oleracea
Database: MapMan bin assignment (PLAZA 5.0)
Identifier: 16.11.4.1.1.8
Parent bin: RNA processing > organelle machinery > pre-mRNA splicing > plastidial RNA splicing > group-II intron splicing

Genes assigned to this bin (1):
- BolC2t06742H
